L-lysine biosynthesis via DAP pathway in Geopseudomonas sagittaria

Class: Amino-acid biosynthesis. Proteins placed by automatic annotation (unreviewed entries).

Sub-pathway: (S)-tetrahydrodipicolinate from L-aspartate
Step 1 of 4: aspartate kinase (EC 2.7.2.4). Genes: SAMN05216229_11063 (A0A1I5VB18)
  L-aspartate + ATP = 4-phospho-L-aspartate + ADP [RHEA:23776]
Step 2 of 4: aspartate-semialdehyde dehydrogenase (EC 1.2.1.11). Genes: asd (SAMN05216229_11148, A0A1I5VNI9)
  L-aspartate 4-semialdehyde + phosphate + NADP(+) = 4-phospho-L-aspartate + NADPH + H(+) [RHEA:24284]
Step 3 of 4: 4-hydroxy-tetrahydrodipicolinate synthase (EC 4.3.3.7). Genes: dapA (SAMN05216229_11098, A0A1I5VBQ6)
  L-aspartate 4-semialdehyde + pyruvate = (2S,4S)-4-hydroxy-2,3,4,5-tetrahydrodipicolinate + H2O + H(+) [RHEA:34171]
Step 4 of 4: 4-hydroxy-tetrahydrodipicolinate reductase (EC 1.17.1.8). Genes: dapB (SAMN05216229_10461, A0A1I5RVW1)
  (S)-2,3,4,5-tetrahydrodipicolinate + NADP(+) + H2O = (2S,4S)-4-hydroxy-2,3,4,5-tetrahydrodipicolinate + NADPH + H(+) [RHEA:35331]
  (S)-2,3,4,5-tetrahydrodipicolinate + NAD(+) + H2O = (2S,4S)-4-hydroxy-2,3,4,5-tetrahydrodipicolinate + NADH + H(+) [RHEA:35323]

Sub-pathway: LL-2,6-diaminopimelate from (S)-tetrahydrodipicolinate (succinylase route)
Step 1 of 3: 2,3,4,5-tetrahydropyridine-2,6-dicarboxylate N-succinyltransferase (EC 2.3.1.117). Genes: dapD (SAMN05216229_12720, A0A1I5Z318)
  (S)-2,3,4,5-tetrahydrodipicolinate + succinyl-CoA + H2O = (S)-2-succinylamino-6-oxoheptanedioate + CoA [RHEA:17325]
Step 3 of 3: succinyl-diaminopimelate desuccinylase (EC 3.5.1.18). Genes: dapE (SAMN05216229_12715, A0A1I5Z2S8)
  N-succinyl-(2S,6S)-2,6-diaminopimelate + H2O = (2S,6S)-2,6-diaminopimelate + succinate [RHEA:22608]

Sub-pathway: DL-2,6-diaminopimelate from LL-2,6-diaminopimelate
Step 1 of 1: diaminopimelate epimerase (EC 5.1.1.7). Genes: dapF (SAMN05216229_10895, A0A1I5UFW5)
  (2S,6S)-2,6-diaminopimelate = meso-2,6-diaminopimelate [RHEA:15393]

Sub-pathway: L-lysine from DL-2,6-diaminopimelate
Step 1 of 1: diaminopimelate decarboxylase (EC 4.1.1.20). Genes: lysA (SAMN05216229_10894, A0A1I5UGG1)
  meso-2,6-diaminopimelate + H(+) = L-lysine + CO2 [RHEA:15101]
